Chlamydomonas reinhardtii: enzymatic reactions outside pathways, EC 1.97

Source: ChlamyCyc

Reactions:
- S-adenosyl-L-methionine + a [formate C acetyltransferase]-glycine + a reduced flavodoxin => a [formate C acetyltransferase]-glycin -2-yl radical + 5'-deoxyadenosine + L-methionine + a flavodoxin semiquinone + H+ (EC 1.97.1.4; TDCEACT-RXN)
   enzyme: pyruvate formate lyase activating enzyme, encoded by PFL-AE; evidence: author statement, PMID 18245276, 17565990, 16452484
